93221.13 (emmamglass/ProbioticsAndWomensHealth): Thiamine metabolism
Organism: Pandoraea pulmonicola
9 reactions and 14 genes.
The model file names no subsystems; reactions are grouped by the subsystem or pathway that their identifiers have in BiGG, VMH, KEGG or MetaCyc, so a group may be only a fragment of its pathway.
Identifiers like ppul:RO07_24535 are KEGG genes, often of other species, which seem to stand in for this genome's matching genes.

1. 1-Deoxy-D-Xylulose-5-Phosphate Synthase (rxn27845_c), EC 2.2.1.7
   Pyruvate + H+ + Glyceraldehyde3-phosphate => CO2 + 1-deoxy-D-xylulose5-phosphate  (cytosol)
   Genes: ppul:RO07_24535 or ppul:RO07_16145

2. Hydroxymethylpyrimidine Kinase (Phosphorylating) (rxn28046_c), EC 2.7.1.49
   Toxopyrimidine + ATP <=> ADP + H+ + 4-Amino-5-phosphomethyl-2-methylpyrimidine  (cytosol)
   Genes: ppul:RO07_04860 or pdt:Prede_1751 or ppul:RO07_19715

3. Hydroxymethylpyrimidine Phosphokinase (rxn28109_c), EC 2.7.4.7
   4-Amino-5-phosphomethyl-2-methylpyrimidine + ATP <=> ADP + 4-Amino-2-methyl-5-diphosphomethylpyrimidine  (cytosol)
   Genes: ppul:RO07_04860 or pdt:Prede_1751 or ppul:RO07_19715

4. Tmp-Ppase (rxn29006_c), EC 2.5.1.3
   4-Methyl-5--2-phosphoethyl-thiazole + 4-Amino-2-methyl-5-diphosphomethylpyrimidine + H+ <=> Thiamine phosphate + PPi  (cytosol)
   Genes: ppul:RO07_25660 or bsem:WJ12_24380

5. Rxnqt-4191.D (rxn33098_c), EC 3.1.3.-, 3.1.3.100, 3.1.3.2
   H2O + Thiamine phosphate => Thiamin + Phosphate + H+  (cytosol)
   Genes: ppul:RO07_17355 or llm:llmg_1854 or psuu:Psuf_007680

6. Thiamin Diphosphate Phosphohydrolase (rxn31790_c), EC 3.6.1.15
   H2O + TPP <=> Phosphate + H+ + Thiamine phosphate  (cytosol)
   Genes: ppul:RO07_17355 or psuu:Psuf_007680

7. ATP:thiamin-phosphate phosphotransferase (rxn38718_c), EC 2.7.4.16
   ATP + Thiamine phosphate => ADP + TPP  (cytosol)
   Genes: ppul:RO07_05300

8. glycine oxidase (rxn07295_c), EC 1.4.3.19
   Glycine => Iminoglycine + 2 H+  (cytosol)
   Genes: ppul:RO07_06610 or cohn:KCTCHS21_02670

9. Hydroxyethylthiazole Kinase (rxn31983_c), EC 2.7.1.50
   4-Methyl-5--2-hydroxyethyl-thiazole + ATP <=> ADP + H+ + 4-Methyl-5--2-phosphoethyl-thiazole  (cytosol)
   Genes: rfs:C1I64_03595